Organism: Mus musculus (translated from human by orthology)
Evidence: text mining, prediction, high-throughput screens or automatic expansion of pathway diagrams; not curated as such by hand

Text-mined or predicted regulation:
1. Phosphorylation at Ser285 by Egf [BEL-Large-Corpus; PMID 17081983]
2. Phosphorylation at Ser286 by Egf [BEL-Large-Corpus; PMID 17081983]
3. Phosphorylation at Ser290 by Egf [BEL-Large-Corpus; PMID 17081983]
4. Phosphorylation at Thr294 by Egf [BEL-Large-Corpus; PMID 17081983]

Target: Sf3b2
Identifier: Q3UAI4